Valine, leucine and isoleucine degradation in Sphingomonas indica Dd16
Subsystem of EMBL GEMs Sphingomonas indica Dd16, a genome-scale metabolic model of Sphingomonas indica Dd16. It holds 4 reactions and 2 genes.
The model file names no subsystems; reactions are grouped by the subsystem or pathway that their identifiers have in BiGG, VMH, KEGG or MetaCyc, so a group may be only a fragment of its pathway.

reaction | equation | compartment | EC | gene rule | PMID
ECOAH12: 3-hydroxyacyl-CoA dehydratase (3-hydroxyisobutyryl-CoA) (mitochondria) | H2O + 2-Methylprop-2-enoyl-CoA => (S)-3-Hydroxyisobutyryl-CoA | cytosol | 4.2.1.17 | - | -
ECOAH9ir: 2 Methylprop 2 enoyl CoA  2 Methylbut 2 enoyl CoA | H2O + Trans-2-Methylbut-2-enoyl-CoA <=> (S)-3-Hydroxy-2-methylbutyryl-CoA | cytosol | 4.2.1.17 | - | -
HACD9: 3 hydroxyacyl CoA dehydrogenase  2 Methylacetoacetyl CoA | Nicotinamide adenine dinucleotide + (S)-3-Hydroxy-2-methylbutyryl-CoA <=> H+ + Nicotinamide adenine dinucleotide - reduced + 2-Methyl-3-acetoacetyl-CoA | cytosol | 1.1.1.35 | - | -
MACCOAT: 2-Methylacetyl-CoA thiolase | Coenzyme A + 2-Methyl-3-acetoacetyl-CoA => Acetyl-CoA + Propanoyl-CoA | cytosol | 2.3.1.9 | WP_085217447.1 or WP_085219125.1 | -